A KEGG organism pathway
Organism: Marinobacter metalliresistant (Prokaryotes > Bacteria > other Gammaproteobacteria > Marinobacter)
Projected from a reference pathway through KEGG orthologs, so not all of it need apply to this organism.

Reactions
* L-Asparaginyl-tRNA(Asn) => L-Aspartyl-tRNA(Asn). L-Asparaginyl-tRNA(Asn) + L-Glutamate + Orthophosphate + ADP <=> L-Aspartyl-tRNA(Asn) + L-Glutamine + ATP + H2O (R04212, EC 6.3.5.6). Catalysed by aspartyl-tRNA(Asn)/glutamyl-tRNA(Gln) amidotransferase subunit A: gatA (NLK58_06665); aspartyl-tRNA(Asn)/glutamyl-tRNA(Gln) amidotransferase subunit B: gatB (NLK58_06670); aspartyl-tRNA(Asn)/glutamyl-tRNA(Gln) amidotransferase subunit C: gatC (NLK58_06660).
* Glutaminyl-tRNA => L-Glutamyl-tRNA(Gln). Glutaminyl-tRNA + L-Glutamate + Orthophosphate + ADP <=> L-Glutamyl-tRNA(Gln) + L-Glutamine + ATP + H2O (R03905, EC 6.3.5.7). Catalysed by aspartyl-tRNA(Asn)/glutamyl-tRNA(Gln) amidotransferase subunit A: gatA; aspartyl-tRNA(Asn)/glutamyl-tRNA(Gln) amidotransferase subunit B: gatB; aspartyl-tRNA(Asn)/glutamyl-tRNA(Gln) amidotransferase subunit C: gatC.
* L-Glutamate => L-Glutamyl-tRNA(Glu). tRNA(Glu) + L-Glutamate + ATP <=> L-Glutamyl-tRNA(Glu) + Diphosphate + AMP (R05578, EC 6.1.1.17). Catalysed by glutamyl-tRNA synthetase: gltX (NLK58_04950).

Other genes on the map
* NLK58_00015: tRNA-Ala [K14218]
* NLK58_04945: tRNA-Ala [K14218]
* NLK58_16095: tRNA-Ala [K14218]
* NLK58_17570: tRNA-Ala [K14218]
* NLK58_00400: tRNA-Arg [K14219]
* NLK58_00405: tRNA-Arg [K14219]
* NLK58_04675: tRNA-Arg [K14219]
* NLK58_15270: tRNA-Arg [K14219]
* NLK58_20275: tRNA-Arg [K14219]
* NLK58_00840: tRNA-Asn [K14220]
* NLK58_00900: tRNA-Asn [K14220]
* NLK58_05550: tRNA-Asp [K14221]
* NLK58_19610: tRNA-Asp [K14221]
* NLK58_01770: tRNA-Cys [K14222]
* NLK58_18105: tRNA-Gln [K14223]
* NLK58_01420: tRNA-Glu [K14224]
* NLK58_04940: tRNA-Glu [K14224]
* NLK58_01445: tRNA-Gly [K14225]
* NLK58_01765: tRNA-Gly [K14225]
* NLK58_12545: tRNA-Gly [K14225]
* NLK58_16135: tRNA-Gly [K14225]
* NLK58_04670: tRNA-His [K14226]
* NLK58_00010: tRNA-Ile [K14227]
* NLK58_16090: tRNA-Ile [K14227]
* NLK58_17565: tRNA-Ile [K14227]
* NLK58_01300: tRNA-Leu [K14228]
* NLK58_02720: tRNA-Leu [K14228]
* NLK58_04665: tRNA-Leu [K14228]
* NLK58_10195: tRNA-Leu [K14228]
* NLK58_17980: tRNA-Leu [K14228]
* NLK58_03865: tRNA-Lys [K14229]
* NLK58_03870: tRNA-Lys [K14229]
* NLK58_05530: tRNA-Met [K14230]
* NLK58_15890: tRNA-Ile [K14230]
* NLK58_18080: tRNA-Met [K14230]
* NLK58_20155: tRNA-Met [K14230]
* NLK58_09910: tRNA-Phe [K14231]
* NLK58_04680: tRNA-Pro [K14232]
* NLK58_12950: tRNA-Pro [K14232]
* NLK58_19885: tRNA-Pro [K14232]
* NLK58_00395: tRNA-Ser [K14233]
* NLK58_01680: tRNA-Ser [K14233]
* NLK58_02905: tRNA-Ser [K14233]
* NLK58_16125: tRNA-Thr [K14234]
* NLK58_16140: tRNA-Thr [K14234]
* NLK58_16150: tRNA-Trp [K14235]
* NLK58_16130: tRNA-Tyr [K14236]
* NLK58_03790: tRNA-Val [K14237]
* NLK58_05545: tRNA-Val [K14237]
* NLK58_05555: tRNA-Val [K14237]

This pathway is Aminoacyl-tRNA biosynthesis - Marinobacter metalliresistant.
KEGG pathway mmee00970
Class: Genetic Information Processing > Translation
